Glycerol degradation via glycerol kinase pathway in Bacillus cereus ATCC 14579

Class: Polyol metabolism. Proteins placed by automatic annotation (unreviewed entries).

Sub-pathway: glycerone phosphate from sn-glycerol 3-phosphate (anaerobic route)
Step 1 of 1: glycerol-3-phosphate dehydrogenase (EC 1.1.5.3). Genes: BC_2836 (Q81CD6), BC_1036 (Q81GZ1)
  a quinone + sn-glycerol 3-phosphate = dihydroxyacetone phosphate + a quinol [RHEA:18977]
